L-alanine degradation III

Organism: Zea mays Oh7B
Source: MaizeGDB_E2P2_Oh7B E2P2 pathway table (computationally predicted pathway/genome database)

Identifier: ALANINE-DEG3-PWY
Pathway class: L-alanine Degradation
Evidence in the reference record: computational, experimental
References: PMID 19396236

Summary (from the reference record of this pathway):
Not much was known about alanine metabolism in plants until fairly recently. It has been shown that alanine is produced in large amounts and becomes one of the most abundant amino acids in plant roots under hypoxic conditions, and that alanine concentration decreases after the plants were returned to normal oxygen conditions. It is hypothesized that during hypoxia, alanine production maybe an effective mechanism used by plants to conserve nitrogen and carbon atoms that otherwise would be lost by anaerobic fermentation. Upon return to normal oxygen conditions, alanine degradation releases the stored nitrogen and carbon pools. alanine:oxoglutarate aminotransferase (AOAT) catalyzes a reversible reaction that is involved in both biosynthesis and degradation of alanine. The Arabidopsis genome has a gene family of four AOAT genes. Two of them, AOAT1 and AOAT2 (GGAT1 and GGAT2, respectively) were shown, by in vitro assay using recombinant proteins, have four aminotransferase activities, namely glutamate:glyoxylate aminotransferase, alanine:glyoxylate aminotransferase, glutamate:pyruvate aminotransferase and AOAT. The two recombinant proteins exhibited very similar Km values towards amino acid substrates glutamate and alanine, as well as the oxoacid substrates glyoxylate, pyruvate and 2-oxoglutarate. Among the four enzyme activities, glutamate:glyoxylate aminotransferase and alanine:glyoxylate aminotransferase activities were most drastically reduced in the AOAT1 knock-out plants indicating AOAT1 is primarily involved in photorespiration. In agreement with this, the enzyme is located in peroxisomes. AOAT3 (AlaAT2) is predicted located in the mitochondrion. AOAT4 (AlaAT1) is located in the cytosol. Expression of these genes is induced under hypoxic conditions. Comparison of the AOAT4 knock-out mutants with wild type plants for alanine concentration changes over hypoxic stress and the subsequent recovery indicated that AOAT4 is primarily involved in alanine breakdown during recovery from low oxygen stress. Alanine biosynthesis under hypoxia does not require AOAT4 activity. The in vivo role of AOAT2 and AOAT3 is not clear.

Steps:
1. L-alanine + 2-oxoglutarate <=> pyruvate + L-glutamate (EC 2.6.1.2; ALANINE-AMINOTRANSFERASE-RXN)
   enzyme: alanine transaminase, encoded by Zm00038ab029140, Zm00038ab049800, Zm00038ab087270, Zm00038ab111700, Zm00038ab120730, Zm00038ab162420, Zm00038ab227860, Zm00038ab227870, Zm00038ab305240, Zm00038ab321290, Zm00038ab335140, Zm00038ab372850, Zm00038ab416780

Genes (13): Zm00038ab029140, Zm00038ab049800, Zm00038ab087270, Zm00038ab111700, Zm00038ab120730, Zm00038ab162420, Zm00038ab227860, Zm00038ab227870, Zm00038ab305240, Zm00038ab321290, Zm00038ab335140, Zm00038ab372850, Zm00038ab416780
